A KEGG organism pathway
Organism: Ornithinimicrobium pulveris Y1847
Derived from the reference map by orthology, which does not show that the pathway is active here.
Only part of this genome's gene assignments is listed here.

## Reactions
Ubiquinone + NADH + H+ => Ubiquinol + NAD+. Ubiquinone + NADH + H+ + 4 H+ <=> Ubiquinol + NAD+ + 4 H+ (R11945, EC 7.1.1.2). Catalysed by NADH-quinone oxidoreductase subunit F: nuoF (ACQBAT_12375); NADH-quinone oxidoreductase subunit H: nuoH (ACQBAT_12160), nuoH (ACQBAT_12365); NADH-quinone oxidoreductase subunit L: nuoL (ACQBAT_12345).

## Other genes on the map
atpA (ACQBAT_03500): F-type H+/Na+-transporting ATPase subunit alpha [K02111; EC 7.1.2.2, 7.2.2.1]

This pathway is Oxidative phosphorylation - Ornithinimicrobium pulveris Y1847.
KEGG pathway opu00190
Class: Metabolism > Energy metabolism

## Modules complete in this genome
NADH:quinone oxidoreductase, prokaryotes (M00144)
